Alternate Carbon Metabolism in Puniceibacterium sediminis DSM 29052
Subsystem of EMBL GEMs Puniceibacterium sediminis DSM 29052, a genome-scale metabolic model of Puniceibacterium sediminis DSM 29052. It holds 106 reactions and 90 genes.
The model file names no subsystems; reactions are grouped by the subsystem or pathway that their identifiers have in BiGG, VMH, KEGG or MetaCyc, so a group may be only a fragment of its pathway.

- (S)-Propane-1,2-diol [extracellular space] <-> (S)-Propane-1,2-diol [cytosol]. S-Propane-1,2-diol facilitated transport, encoded by WP_089272949.1.
- H+ + L-Lactaldehyde + NADH <-> (S)-Propane-1,2-diol + NAD+ in the cytosol. Lacaldehyde reductase (S-propane-1,2-diol forming) (EC 1.1.1.77), encoded by WP_089269439.1.
- H+ + NADH + 2-Dehydro-D-gluconate -> D-Gluconate + NAD+ in the cytosol. 2-dehydro-D-gluconate reductase (NADH), encoded by WP_089270927.1 or WP_089272155.1.
- ATP + D-Gluconate -> 6-Phospho-D-gluconate + ADP + H+ in the cytosol. Gluconokinase (EC 2.7.1.12), encoded by WP_089270879.1.
- D-Ribulose 5-phosphate <-> D-Arabinose 5-phosphate in the cytosol. Arabinose-5-phosphate isomerase (EC 5.3.1.13), encoded by WP_089272686.1.
- N-acetylmuramate 6-phosphate + H2O -> N-Acetyl-D-glucosamine 6-phosphate + D-Lactate in the cytosol. N-acetylmuramate 6-phosphate hydrolase (EC 4.2.1.126), no gene assigned.
- N-Acetyl-D-glucosamine 6-phosphate + H2O -> Acetate + D-Glucosamine 6-phosphate in the cytosol. N-acetylglucosamine-6-phosphate deacetylase (EC 3.5.1.25), encoded by WP_089269104.1.
- Methanol + NAD+ <-> Formaldehyde + H+ + NADH in the cytosol. Alcohol dehydrogenase (methanol) (EC 1.1.1.244), encoded by WP_089269439.1.
- D-Glyceraldehyde + H+ + NADH <-> Glycerol + NAD+ in the cytosol. Alcohol dehydrogenase (glycerol) (EC 1.1.1.72), encoded by WP_089272127.1 or WP_089273045.1.
- ATP + Glycerol -> ADP + Glycerol 3-phosphate + H+ in the cytosol. Glycerol kinase (EC 2.7.1.30), encoded by WP_089269437.1.
- Glycerol 3-phosphate + NADP+ <-> Dihydroxyacetone phosphate + H+ + NADPH in the cytosol. Glycerol-3-phosphate dehydrogenase (NADP) (EC 1.1.1.94), encoded by WP_089270570.1.
- Dihydroxyacetone phosphate + H2O -> Dihydroxyacetone + Phosphate in the cytosol. Alkaline phosphatase (EC 3.1.3.2), encoded by WP_089273077.1.
- L-Rhamnulose 1-phosphate <-> Dihydroxyacetone phosphate + L-Lactaldehyde in the cytosol. Rhamnulose-1-phosphate aldolase (EC 4.1.2.19), no gene assigned.
- H2O + L-Lactaldehyde + NAD+ -> 2 H+ + L-Lactate + NADH in the cytosol. Lactaldehyde dehydrogenase (EC 1.2.1.22), encoded by WP_089270303.1 or WP_089272127.1 or WP_089272220.1 or WP_089272335.1.
- Glycerol 3-phosphate + H2O -> Glycerol + Phosphate in the cytosol. Glycerol-3-phosphatase (EC 3.1.3.21), encoded by WP_089274039.1.
- NAD+ + Butanol <-> Butanal + H+ + NADH in the cytosol. Alcohol dehydrogenase (butanol) (EC 1.1.1, 1.1.1.-), encoded by WP_089269439.1 or WP_089273045.1.
- Butanal + H2O + NAD+ -> Butyrate (n-C4:0) + 2 H+ + NADH in the cytosol. Aldehyde dehydrogenase (butanal, NAD), encoded by WP_089272220.1.
- H2O + NAD+ + Phenylacetaldehyde <-> 2 H+ + NADH + Phenylacetic acid in the cytosol. Aldehyde dehydrogenase (phenylacetaldehyde, NAD) (EC 1.2.1.5), encoded by WP_089272335.1.
- ATP + CoA + Phenylacetic acid -> AMP + Phenylacetyl-CoA + Diphosphate in the cytosol. Phenylacetate-CoA ligase (EC 6.2.1.30), encoded by WP_089269050.1.
- H2O + NADP+ + Propanal -> 2 H+ + NADPH + Propionate (n-C3:0) in the cytosol. Aldehyde dehydrogenase (propanal, NADP), encoded by WP_089270303.1.
- ATP + CoA + Propionate (n-C3:0) -> ADP + Phosphate + Propanoyl-CoA in the cytosol. Acetate-CoA ligase (ADP-forming) (EC 6.2.1.13), encoded by WP_089271300.1.
- H2O + Oxaloacetate + Propanoyl-CoA -> 2-Methylcitrate + CoA + H+ in the cytosol. 2-methylcitrate synthase (EC 2.3.3.5), no gene assigned.
- 2-Methylcitrate -> Cis-2-Methylaconitate + H2O in the cytosol. 2-methylcitrate dehydratase (EC 4.2.1.79), no gene assigned.
- Cis-2-Methylaconitate + H2O <-> Methylisocitrate in the cytosol. 2-methylisocitrate dehydratase (EC 4.2.1.99), encoded by WP_089268768.1.
- Methylisocitrate <-> Pyruvate + Succinate in the cytosol. Methylisocitrate lyase (EC 4.1.3.30), encoded by WP_089272230.1 or WP_089272293.1.
- 2-Dehydro-3-deoxy-D-galactonate 6-phosphate <-> Glyceraldehyde 3-phosphate + Pyruvate in the cytosol. 2-dehydro-3-deoxy-6-phosphogalactonate aldolase (EC 4.1.2.55), encoded by WP_089268825.1.
- Phosphate + Propanoyl-CoA -> CoA + Propanoyl phosphate in the cytosol. Phosphate acetyltransferase (EC 2.3.1.8), no gene assigned.
- ADP + Propanoyl phosphate <-> ATP + Propionate (n-C3:0) in the cytosol. Propionate kinase (EC 2.7.2.15), encoded by WP_089271707.1.
- Allantoate + 2 H+ + 2 H2O -> CO2 + 2 Ammonium + (-)-Ureidoglycolate in the cytosol. Allantoate amidohydrolase (EC 3.5.3.9), encoded by WP_089269041.1.
- D-Altronate -> 2-Dehydro-3-deoxy-D-gluconate + H2O in the cytosol. Altronate hydrolase (EC 4.2.1.7), encoded by WP_089268910.1.
- 2-Dehydro-3-deoxy-D-gluconate + ATP -> 2-Dehydro-3-deoxy-D-gluconate 6-phosphate + ADP + H+ in the cytosol. 2-dehydro-3-deoxygluconokinase (EC 2.7.1.45), encoded by WP_089268921.1.
- D Arabinose <-> D-Ribulose in the cytosol. L-fucose isomerase (EC 5.3.1.3), encoded by WP_089269375.1.
- L-Arginine + H2O -> L-Citrulline + Ammonium in the cytosol. Arginine deiminase (EC 3.5.3.6), encoded by WP_089271022.1.
- H2O + Cyclic diguanosine monophosphate -> H+ + 5-Phosphoguanylyl(3->5)guanosine in the cytosol. 3,5-cyclic-nucleotide phosphodiesterase, encoded by WP_089269660.1 or WP_089270671.1 or WP_089272557.1 or WP_089273771.1.
- Cytidine + H2O -> Cytosine + D-Ribose in the cytosol. Cytidine hydrolase (EC 3.2.2.8), encoded by WP_089269686.1.
- ATP + D-Ribose -> ADP + H+ + Alpha-D-Ribose 5-phosphate in the cytosol. Ribokinase (EC 2.7.1.15), encoded by WP_089269373.1.
- Alpha-D-Ribose 1-phosphate <-> Alpha-D-Ribose 5-phosphate in the cytosol. Phosphopentomutase (EC 5.4.2, 5.4.2.2, 5.4.2.7), encoded by WP_089268829.1 or WP_089271613.1.
- H2O + Alpha-D-Ribose 5-phosphate -> Phosphate + D-Ribose in the cytosol. Ribose 5-phosphate phosphatase, encoded by WP_089274039.1.
- 2,4-Dihydroxyhept-2-enedioate -> Pyruvate + Succinic semialdehyde in the cytosol. 2,4-dihydroxyhept-2-ene-1,7-dioic acid aldolase (EC 4.1.2.52), encoded by WP_089272000.1.
- Formyl-CoA + Oxalate <-> Formate + Oxalyl-CoA in the cytosol. Formyl-CoA Transferase (EC 2.8.3.16), encoded by WP_089269091.1.
- D-Galactarate -> 5-Dehydro-4-deoxy-D-glucarate + H2O in the cytosol. Galactarate dehydratase (EC 4.2.1.42), encoded by WP_089268910.1.
- 5-Dehydro-4-deoxy-D-glucarate -> 2-Hydroxy-3-oxopropanoate + Pyruvate in the cytosol. 5-dehydro-4-deoxyglucarate aldolase (EC 4.1.2.20), no gene assigned.
- Hydroxypyruvate <-> 2-Hydroxy-3-oxopropanoate in the cytosol. Hydroxypyruvate isomerase (EC 5.3.1.22), encoded by WP_089269734.1.
- 2-Hydroxy-3-oxopropanoate + H+ + NADH <-> (R)-Glycerate + NAD+ in the cytosol. Tartronate semialdehyde reductase (EC 1.1.1.60), encoded by WP_089269828.1 or WP_089272218.1 or WP_089272567.1.
- D-Galactonate -> 2-Dehydro-3-deoxy-D-galactonate + H2O in the cytosol. Galactonate dehydratase (EC 4.2.1.6), encoded by WP_089268825.1 or WP_089271854.1.
- 2-Dehydro-3-deoxy-D-galactonate + ATP -> 2-Dehydro-3-deoxy-D-galactonate 6-phosphate + ADP + H+ in the cytosol. 2-dehydro-3-deoxygalactonokinase (EC 2.7.1.58), encoded by WP_089268824.1.
- Beta D-Galactose -> D-Galactose in the periplasm. Aldose-1-epimerase (EC 5.1.3.3), encoded by WP_089272337.1.
- H2O + Melibiose -> D-Galactose + D-Glucose in the cytosol. A-galactosidase (melibiose) (EC 3.2.1.22), encoded by WP_089268822.1 or WP_089272254.1.
- ATP + D-Galactose <-> ADP + Alpha-D-Galactose 1-phosphate + H+ in the cytosol. Galactokinase (EC 2.7.1.6), no gene assigned.
- Alpha-D-Galactose 1-phosphate + UDPglucose <-> D-Glucose 1-phosphate + UDPgalactose in the cytosol. UDPglucose--hexose-1-phosphate uridylyltransferase (EC 2.7.7.12), no gene assigned.
- Maltopentaose + Phosphate <-> D-Glucose 1-phosphate + Maltotetraose in the cytosol. Maltodextrin phosphorylase (maltopentaose) (EC 2.4.1.1), encoded by WP_089268985.1.
- Maltohexaose + Phosphate <-> D-Glucose 1-phosphate + Maltopentaose in the cytosol. Maltodextrin phosphorylase (maltohexaose) (EC 2.4.1.1), encoded by WP_089268985.1.
- Maltoheptaose + Phosphate <-> D-Glucose 1-phosphate + Maltohexaose in the cytosol. Maltodextrin phosphorylase (maltoheptaose) (EC 2.4.1.1), encoded by WP_089268985.1.
- D-Glucose 1-phosphate <-> D-Glucose 6-phosphate in the cytosol. Phosphoglucomutase (EC 5.4.2.5), encoded by WP_089268534.1 or WP_089269060.1.
- Maltose + Maltohexaose -> D-Glucose + Maltoheptaose in the cytosol. Amylomaltase (maltohexaose) (EC 2.4.1.25), encoded by WP_089268984.1.
- D-Glucose <-> D-Fructose in the cytosol. Xylose isomerase (EC 5.3.1.5), encoded by WP_089268997.1.
- ATP + D-Fructose -> ADP + D-Fructose 6-phosphate + H+ in the cytosol. Hexokinase (D-fructose:ATP) (EC 2.7.1.4), encoded by WP_089269636.1 or WP_089273101.1.
- D-Fructose 6-phosphate + H2O -> D-Fructose + Phosphate in the cytosol. D-fructose 6-phosphate phosphatase, encoded by WP_089274039.1.
- H2O + Maltoheptaose -> D-Glucose + Maltohexaose in the cytosol. Maltodextrin glucosidase (maltoheptaose) (EC 3.2.1.20), encoded by WP_089268840.1 or WP_089272254.1.
- H2O + Maltohexaose -> D-Glucose + Maltopentaose in the cytosol. Maltodextrin glucosidase (maltohexaose) (EC 3.2.1.20), encoded by WP_089268840.1 or WP_089272254.1.
- Maltose + Maltopentaose -> D-Glucose + Maltohexaose in the cytosol. Amylomaltase (maltopentaose) (EC 2.4.1.25), encoded by WP_089268984.1.
- H2O + Maltopentaose -> D-Glucose + Maltotetraose in the cytosol. Maltodextrin glucosidase (maltopentaose) (EC 3.2.1.74), encoded by WP_089268840.1 or WP_089272254.1.
- Maltose + Maltotetraose -> D-Glucose + Maltopentaose in the cytosol. Amylomaltase (maltotetraose) (EC 2.4.1.25), encoded by WP_089268984.1.
- H2O + Maltotetraose -> D-Glucose + Maltotriose in the cytosol. Maltodextrin glucosidase (maltotetraose), encoded by WP_089268840.1 or WP_089272254.1.
- Maltose + Maltotriose -> D-Glucose + Maltotetraose in the cytosol. Amylomaltase (maltotriose) (EC 2.4.1.25), encoded by WP_089268984.1.
- H2O + Maltotriose -> D-Glucose + Maltose in the cytosol. Maltodextrin glucosidase (maltotriose) (EC 3.2.1.20), encoded by WP_089268840.1 or WP_089272254.1.
- Trehalose <-> Maltose in the cytosol. Maltose trehalose isomerase (EC 5.4.99.16), no gene assigned.
- UDPglucose <-> UDPgalactose in the cytosol. UDPglucose 4-epimerase (EC 5.1.3.2), encoded by WP_089269301.1 or WP_089269550.1 or WP_089270624.1 or WP_089271567.1 or WP_089272755.1.
- D-Glucarate -> 5-Dehydro-4-deoxy-D-glucarate + H2O in the cytosol. Glucarate dehydratase (EC 4.2.1.40), encoded by WP_089269914.1.
- D-Glucuronate <-> D-Fructuronate in the cytosol. Glucuronate isomerase (D-glucuronate) (EC 5.3.1.12), encoded by WP_089268919.1.
- D-Mannonate + NAD+ <-> D-Fructuronate + H+ + NADH in the cytosol. Mannonate oxidoreductase (EC 1.1.1.57), encoded by WP_089268912.1 or WP_089272256.1.
- D-Galacturonate <-> D-Tagaturonate in the cytosol. Glucuronate isomerase (D-galacturonate) (EC 5.3.1.12), encoded by WP_089268919.1.
- D-Altronate + NAD+ <-> H+ + NADH + D-Tagaturonate in the cytosol. Tagaturonate reductase (EC 1.1.1.58), no gene assigned.
- H+ + Hydroxypyruvate + NADH -> (R)-Glycerate + NAD+ in the cytosol. Hydroxypyruvate reductase (NADH) (EC 1.1.1.81), encoded by WP_089269500.1 or WP_089270069.1 or WP_089270927.1 or WP_089272155.1 or WP_089272200.1 or WP_089273512.1.
- H+ + Hydroxypyruvate + NADPH -> (R)-Glycerate + NADP+ in the cytosol. Hydroxypyruvate reductase (NADPH) (EC 1.1.1.81), encoded by WP_089270069.1 or WP_089270927.1 or WP_089272155.1 or WP_089272200.1.
- Myo-Inositol + NADP+ <-> H+ + NADPH + 2-Inosose in the cytosol. Ketoinositol reductase, encoded by WP_089271499.1.
- H2O + Lactose -> D-Galactose + D-Glucose in the cytosol. B-galactosidase (EC 3.2.1.23), encoded by WP_089268983.1.
- Succinyl-CoA -> (S)-Methylmalonyl-CoA in the cytosol. Methylmalonyl-CoA mutase, encoded by WP_089270762.1.
- (R)-Methylmalonyl-CoA <-> (S)-Methylmalonyl-CoA in the cytosol. Methylmalonyl-CoA epimerase (EC 5.1.99.1), encoded by WP_089273425.1.
- Succinyl-CoA -> (R)-Methylmalonyl-CoA in the cytosol. Methylmalonyl-CoA mutase (EC 5.4.99.2), encoded by WP_089270762.1.
- D-Mannonate -> 2-Dehydro-3-deoxy-D-gluconate + H2O in the cytosol. D-mannonate hydrolyase (EC 4.2.1.8), encoded by WP_089272244.1.
- 2-Phosphoglycolate + H2O -> Glycolate + Phosphate in the cytosol. Phosphoglycolate phosphatase (EC 3.1.3.18), encoded by WP_089270660.1 or WP_089273067.1 or WP_089274033.1.
- Glycolate + Ubiquinone-8 -> Glyoxylate + Ubiquinol-8 in the cytosol. Glycolate oxidase, encoded by (WP_089269522.1 and WP_089269523.1) or (WP_089269522.1 and WP_089269523.1 and WP_089269524.1).
- Glycolate + Menaquinone 8 -> Glyoxylate + Menaquinol 8 in the cytosol. Glycolate oxidase, encoded by (WP_089269522.1 and WP_089269523.1) or (WP_089269522.1 and WP_089269523.1 and WP_089269524.1).
- 2-Demethylmenaquinone 8 + Glycolate -> 2-Demethylmenaquinol 8 + Glyoxylate in the cytosol. Glycolate oxidase, encoded by (WP_089269522.1 and WP_089269523.1) or (WP_089269522.1 and WP_089269523.1 and WP_089269524.1).
- D-Mannose 1-phosphate <-> D-Mannose 6-phosphate in the cytosol. Phosphomannomutase (EC 5.4.2.8), encoded by WP_089270136.1.
- H2O + D-Mannose 6-phosphate -> D-Mannose + Phosphate in the cytosol. Mannose 6-phosphate phosphatase, encoded by WP_089274039.1.
- ATP + D-Mannose -> ADP + H+ + D-Mannose 6-phosphate in the cytosol. Hexokinase (D-mannose:ATP) (EC 2.7.1.7), no gene assigned.
- 2-Deoxy-D-ribose 1-phosphate <-> 2-Deoxy-D-ribose 5-phosphate in the cytosol. Phosphopentomutase 2 (deoxyribose) (EC 5.4.2.7), encoded by WP_089271613.1.
- 2-Deoxy-D-ribose 5-phosphate -> Acetaldehyde + Glyceraldehyde 3-phosphate in the cytosol. Deoxyribose-phosphate aldolase (EC 4.1.2.4), encoded by WP_089270304.1.
- Acetaldehyde + H2O + NAD+ -> Acetate + 2 H+ + NADH in the cytosol. Aldehyde dehydrogenase (acetaldehyde, NAD) (EC 1.2.1.5), encoded by WP_089269902.1 or WP_089270303.1 or WP_089271000.1 or WP_089272220.1 or WP_089272335.1.
- Acetaldehyde + H2O + NADP+ -> Acetate + 2 H+ + NADPH in the cytosol. Aldehyde dehydrogenase (acetaldehyde, NADP) (EC 1.2.1.5), encoded by WP_089270303.1.
- L-Rhamnose <-> L-Rhamnulose in the cytosol. L-rhamnose isomerase (EC 5.3.1.14), encoded by WP_089270897.1.
- ATP + L-Rhamnulose -> ADP + H+ + L-Rhamnulose 1-phosphate in the cytosol. Rhamnulokinase (EC 2.7.1.5), encoded by WP_089270883.1.
- H2O + Sucrose -> D-Fructose + D-Glucose in the cytosol. Sucrose hydrolyzing enzyme (EC 3.2.1.48), encoded by WP_089268840.1.
- H2O + Uridine -> D-Ribose + Uracil in the cytosol. Uridine hydrolase (EC 3.2.2.3), encoded by WP_089269686.1.
- (S)-3-Methyl-2-oxopentanoate + CoA + Ferredoxin (oxidized form 4:2) <-> CO2 + H+ + 2-Methylbutanoyl-CoA + Ferredoxin (reduced form 4:2) in the cytosol. 3-methyl-2-oxopentanoate dehydrogenase (ferredoxin), no gene assigned.
- D-Xylose <-> D-Xylulose in the cytosol. Xylose isomerase (EC 5.3.1.5), encoded by WP_089268997.1.
- ATP + D-Xylulose -> ADP + H+ + D-Xylulose 5-phosphate in the cytosol. Xylulokinase (EC 2.7.1.17), encoded by WP_089269294.1 or WP_089270883.1.
- L-Ribulose 5-phosphate <-> D-Xylulose 5-phosphate in the cytosol. L-ribulose-phosphate 4-epimerase (EC 5.1.3.4), encoded by WP_089270903.1.
- ATP + L-Xylulose -> ADP + H+ + L-Xylulose 5-phosphate in the cytosol. L-xylulokinase (EC 2.7.1.53), no gene assigned.
- L-Xylulose 5-phosphate -> L-Ribulose 5-phosphate in the cytosol. L-xylulose 5-phosphate 3-epimerase (EC 5.1.3.22), no gene assigned.
- Gamma-glutamyl-gamma-butyraldehyde + H2O + NADP+ <-> Gamma-glutamyl-gamma aminobutyric acid + 2 H+ + NADPH in the cytosol. Gamma-glutamyl-gamma aminobutyric acid dehydrogenase (EC 1.2.1.-), encoded by WP_089272335.1.
- Gamma-glutamyl-gamma aminobutyric acid + H2O -> 4-Aminobutanoate + L-Glutamate in the cytosol. Gamma-glutamyl-gamma-aminobutyric acid hydrolase (EC 3.5.1.94), encoded by WP_089268726.1.
- ATP + L-Glutamate + Putrescine -> ADP + Gamma-glutamyl-putrescine + H+ + Phosphate in the cytosol. Gamma glutamyl putrescine synthase (EC 6.3.1.11), encoded by WP_089268966.1.
- Gamma-glutamyl-putrescine + H2O + O2 -> Gamma-glutamyl-gamma-butyraldehyde + Hydrogen peroxide + Ammonium in the cytosol. Gamma glutamyl putrescine oxidase, encoded by WP_089268620.1.